MapMan bin: RNA processing > pre-mRNA splicing > spliceosome-associated non-snRNP factor activities > splicing factor (SCL28/30/33)
Species: Brassica oleracea
Database: MapMan bin assignment (PLAZA 5.0)
Identifier: 16.2.6.2
Parent bin: RNA processing > pre-mRNA splicing > spliceosome-associated non-snRNP factor activities

Genes assigned to this bin (6):
BolC1t05097H BolC3t21575H BolC4t25255H BolC5t34261H BolC6t36101H BolC6t36788H
